Organism: Trifolium pratense
Source: PlantRegMap
Method: promoter motif matches that lie in conserved elements or pass the FunTFBS conservation filter

Targets with a functional binding site (FunTFBS) (9):
Tp57577_TGAC_v2_gene21606 Tp57577_TGAC_v2_gene24124 Tp57577_TGAC_v2_gene6280 Tp57577_TGAC_v2_gene33638 Tp57577_TGAC_v2_gene967 Tp57577_TGAC_v2_gene12342 Tp57577_TGAC_v2_gene23641 Tp57577_TGAC_v2_gene3284 Tp57577_TGAC_v2_gene29211

Targets with a motif in a conserved element (18):
Tp57577_TGAC_v2_gene14127, Tp57577_TGAC_v2_gene18141, Tp57577_TGAC_v2_gene22543, Tp57577_TGAC_v2_gene23536, Tp57577_TGAC_v2_gene27732, Tp57577_TGAC_v2_gene30664, Tp57577_TGAC_v2_gene3340, Tp57577_TGAC_v2_gene33746, Tp57577_TGAC_v2_gene33853, Tp57577_TGAC_v2_gene3644, Tp57577_TGAC_v2_gene37080, Tp57577_TGAC_v2_gene37252, Tp57577_TGAC_v2_gene39102, Tp57577_TGAC_v2_gene40099, Tp57577_TGAC_v2_gene4343, Tp57577_TGAC_v2_gene4997, Tp57577_TGAC_v2_gene6836, Tp57577_TGAC_v2_gene7839

Regulon: Tp57577_TGAC_v2_gene37828 targets
